A KEGG organism pathway
Organism: Augochlora pura (Eukaryotes > Animals > Insects > Hymenoptera)
Derived from the reference map by orthology, which does not show that the pathway is active here.
Only part of this genome's gene assignments is listed here.

[Genes]
  144472341: sodium/potassium-transporting ATPase subunit beta [K01540]
  Daam (144477505): dishevelled associated activator of morphogenesis [K04512]
  Vinc (144478714): vinculin [K05700]
  Mys (144475297): integrin beta 1 [K05719]
  Alpha-spec (144473981): spectrin alpha, non-erythrocytic (fodrin) [K06114]
  Kst (144469626): spectrin beta, non-erythrocytic 1/4/5 [K06115]
  Beta-spec (144472199): spectrin beta, non-erythrocytic 1/4/5 [K06115]
  Ndg (144475786): nidogen (entactin) [K06826]
  Zip (144473185): myosin heavy chain 9/10/11/14 [K10352]
  Cpa (144468310): F-actin-capping protein subunit alpha [K10364]
  Cpb (144468594): F-actin-capping protein subunit beta [K10365]
  Mhc (144471630): myosin heavy chain 6/7 [K17751]
  144475024: fibrillin 2/3 [K23342]
  Frl (144473820): formic-like protein [K23957]
  Tmem43 (144471159): transmembrane protein 43 [K27488]

This pathway is Cytoskeleton in muscle cells - Augochlora pura.
KEGG pathway apur04820
Class: Cellular Processes > Cell motility
